One subsystem of EMBL GEMs Microbacterium paludicola CC3, a genome-scale metabolic model of Microbacterium paludicola CC3: 3 reactions and 6 genes.
The model file names no subsystems; reactions are grouped by the subsystem or pathway that their identifiers have in BiGG, VMH, KEGG or MetaCyc, so a group may be only a fragment of its pathway.

1. Pyruvate carboxylase, EC 6.4.1.1
   ATP + Bicarbonate + Pyruvate → ADP + H+ + Oxaloacetate + Phosphate  (cytosol)
   Genes: WP_071918307.1 or WP_084670444.1

2. Pyruvate dehydrogenase (dihydrolipoamide dehydrogenase) reversible, EC 1.8.1.4
   NAD+ + Dihydrolipoamide → H+ + NADH + Lipoamide  (cytosol)
   Genes: WP_023951600.1 or WP_064956750.1 or (WP_023955508.1 and WP_071919179.1)

3. Oxoglutarate dehydrogenase (lipoamide), EC 1.2.4.2
   2-Oxoglutarate + H+ + Lipoamide ⇌ CO2 + S Succinyldihydrolipoamide  (cytosol)

Genes: WP_071918307.1, WP_084670444.1, WP_023951600.1, WP_064956750.1, WP_023955508.1, WP_071919179.1

Subsystem: TCA cycle